Protein glycosylation in Neomicrococcus lactis

Class: Protein modification. Proteins placed by automatic annotation (unreviewed entries).

Other members. Genes: BKA12_001349 (A0A7W8YB30)
